Protein lipoylation via exogenous pathway in Peptoclostridium litorale DSM 5388

Class: Protein modification. Proteins placed by automatic annotation (unreviewed entries).

Sub-pathway: protein N(6)-(lipoyl)lysine from lipoate
Step 1 of 2: lipoate--protein ligase (EC 6.3.1.20). Genes: lplA (CLIT_2c03350, A0A069RI71)
  L-lysyl-[lipoyl-carrier protein] + (R)-lipoate + ATP = N(6)-[(R)-lipoyl]-L-lysyl-[lipoyl-carrier protein] + AMP + diphosphate + H(+) [RHEA:49288]
